Amino acid metabolism > biosynthesis > serine family > glycine > serine hydroxymethyltransferase (SHM)
Elaeis guineensis, MapMan bin assignment (PLAZA 5.0)

Identifier: 4.1.4.3.1
Parent bin: Amino acid metabolism > biosynthesis > serine family > glycine

Genes assigned to this bin (5):
p5.00_sc00716_p0003, p5.00_sc00051_p0023, p5.00_sc00082_p0042, p5.00_sc00012_p0203, p5.00_sc00045_p0147
